Pentose phosphate pathway in Marine Group I thaumarchaeote SCGC AAA799-P11

Class: Carbohydrate degradation. Proteins placed by automatic annotation (unreviewed entries).

Sub-pathway: D-glyceraldehyde 3-phosphate and beta-D-fructose 6-phosphate from D-ribose 5-phosphate and D-xylulose 5-phosphate (non-oxidative stage)
Step 2 of 3: transaldolase (EC 2.2.1.2). Genes: tal (AAA799P11_00872, A0A087RZM7)
  D-sedoheptulose 7-phosphate + D-glyceraldehyde 3-phosphate = D-erythrose 4-phosphate + beta-D-fructose 6-phosphate [RHEA:17053]
